Glycine, serine, alanine, and threonine metabolism in Microterricola viridarii ERGS5 02
Subsystem of EMBL GEMs Microterricola viridarii ERGS5 02, a genome-scale metabolic model of Microterricola viridarii ERGS5 02. It holds 3 reactions and 2 genes.
The model file names no subsystems; reactions are grouped by the subsystem or pathway that their identifiers have in BiGG, VMH, KEGG or MetaCyc, so a group may be only a fragment of its pathway.

1. HSDx, EC 1.1.1.3
   L-Homoserine + NAD+ ⇌ L-Aspartate 4-semialdehyde + H+ + NADH  (cytosol)
   Genes: WP_067226427.1

2. L-allo-Threonine Aldolase (THRA2i), EC 4.1.2.5
   L-Allo-threonine → Acetaldehyde + Glycine  (cytosol)
   Genes: WP_067231211.1

3. Threonine aldolase (THRAi), EC 4.1.2.5
   L-Threonine → Acetaldehyde + Glycine  (cytosol)
   Genes: WP_067231211.1